MapMan bin: Carbohydrate metabolism > nucleotide sugar biosynthesis > UDP-D-galacturonic acid biosynthesis > UDP-D-glucuronic acid 4-epimerase
Species: Prasinoderma coloniale
Database: MapMan bin assignment (PLAZA 5.0)
Identifier: 3.13.4.1
Parent bin: Carbohydrate metabolism > nucleotide sugar biosynthesis > UDP-D-galacturonic acid biosynthesis

Genes assigned to this bin (1):
- PRCOL_00002229
